AGORA2 Lactobacillus casei ERR2221237: Tetrahydrobiopterin metabolism
Organism: Lactobacillus casei ERR2221237
3 reactions and 1 gene.
Reactions are grouped by the subsystem they have in other AGORA2 strains.

- 6,7-dihydrobiopterin + H+ + NADH → NAD+ + 5,6,7,8-tetrahydrobiopterin in the cytoplasm. 6, 7-Dihydropteridine Reductase (EC 1.5.1.34), encoded by ERR2221237.contigs.RAST.CDS.2919.
- GTP + H2O → 7,8-dihydroneopterin 3-triphosphate(4-) + Formate + H+ in the cytoplasm. GTP Cyclohydrolase I (EC 3.5.4.16), no gene assigned.
- 6,7-dihydrobiopterin + H+ + NADPH → NADP+ + 5,6,7,8-tetrahydrobiopterin in the cytoplasm. NADPH:6, 7-Dihydropteridine Oxidoreductase Ec:1.5.1.34, encoded by ERR2221237.contigs.RAST.CDS.2919.